Organism: Companilactobacillus alimentarius DSM 20249, genome GCF_002849895.1 (Bacilli); 2 of 9 orthologous groups of one pathway present.

- UbiD, 3-polyprenyl-4-hydroxybenzoate decarboxylase catalytic subunit (COG0043; EC 4.1.1.98): LA20249_RS00780 (WP_057737853.1, 491 aa)
- UbiX, 3-polyprenyl-4-hydroxybenzoate decarboxylase partner subunit (COG0163; EC 2.5.1.129): LA20249_RS00785 (WP_057737851.1, 190 aa)
Not found in this genome: UbiC (COG3161), UbiA (COG0382), UbiH (COG0654), AarF (COG0661), UbiG (COG2227), COQ7 (COG2941), COQ4 (COG5031)

Pathway or system: Ubiquinone biosynthesis.
